L-cysteine biosynthesis in Astatotilapia calliptera

Class: Amino-acid biosynthesis. Proteins placed by automatic annotation (unreviewed entries).

Sub-pathway: L-cysteine from L-homocysteine and L-serine
Step 1 of 2: cystathionine beta-synthase (EC 4.2.1.22). Genes: ENSACLG00000003555.2 (A0A3P8NL37), ENSACLG00000024806.2 (A0A3P8R575)
  L-homocysteine + L-serine = L,L-cystathionine + H2O [RHEA:10112]

Not placed at a step:
Other members. Genes: ENSACLG00000000700.2 (A0A3P8N8B4)
